MapMan bin: Cytoskeleton organisation > nuclear dynamics > nuclear shape determination > lamin-like protein (CRWN)
Species: Triticum turgidum
Database: MapMan bin assignment (PLAZA 5.0)
Identifier: 20.4.3.1
Parent bin: Cytoskeleton organisation > nuclear dynamics > nuclear shape determination

Genes assigned to this bin (4):
TRITD3Av1G194460, TRITD6Bv1G161130, TRITD3Bv1G178020, TRITD6Av1G173600
